Protein lipoylation via endogenous pathway in Secundilactobacillus pentosiphilus

Class: Protein modification. Proteins placed by automatic annotation (unreviewed entries).

Sub-pathway: protein N(6)-(lipoyl)lysine from octanoyl-[acyl-carrier-protein]
Step 2 of 2: lipoyl synthase (EC 2.8.1.8). Genes: lipA (IWT140_01950, A0A1Z5IWS3)
  [[Fe-S] cluster scaffold protein carrying a second [4Fe-4S](2+) cluster] + N(6)-octanoyl-L-lysyl-[protein] + 2 oxidized [2Fe-2S]-[ferredoxin] + 2 S-adenosyl-L-methionine + 4 H(+) = [[Fe-S] cluster scaffold protein] + N(6)-[(R)-dihydrolipoyl]-L-lysyl-[protein] + 4 Fe(3+) + 2 hydrogen sulfide + 2 5'-deoxyadenosine + 2 L-methionine + 2 reduced [2Fe-2S]-[ferredoxin] [RHEA:16585]
